fatty acid beta-oxidation II (peroxisome) in Prevotella brunnea
Subsystem of 2508867.3 (emmamglass/ProbioticsAndWomensHealth), a genome-scale metabolic model of Prevotella brunnea. It holds 3 reactions and 2 genes.
The model file names no subsystems; reactions are grouped by the subsystem or pathway that their identifiers have in BiGG, VMH, KEGG or MetaCyc, so a group may be only a fragment of its pathway.
The model names genes by KEGG entries, such as fnu:FN1424. These are probably homologs, not this organism's own genes.

1. Acyl-Coa Oxidase, EC 1.3.3.6
   O2 + Hexanoyl-CoA → H2O2 + (2E)-Hexenoyl-CoA  (cytosol)
   Genes: fnu:FN1424 or lwl:FHG68_12690

2. Acyl-Coa Oxidase, EC 1.3.3.6
   Myristoyl-CoA + O2 → (2E)-Tetradecenoyl-CoA + H2O2  (cytosol)
   Genes: lwl:FHG68_12690

3. Acyl-Coa Oxidase, EC 1.3.3.6
   O2 + Palmitoyl-CoA → (2E)-Hexadecenoyl-CoA + H2O2  (cytosol)
   Genes: lwl:FHG68_12690

Genes: fnu:FN1424, lwl:FHG68_12690